# Carbohydrate metabolism > oligosaccharide metabolism > galactinol synthase *(GolS)

Organism: Solanum tuberosum
Source: MapMan bin assignment (Mercator4 v7, UniTato)

Genes assigned to this bin (4):
- Soltu.DM.01G040570
- Soltu.DM.02G006360
- Soltu.DM.01G025230
- Soltu.DM.02G024820

Identifier: 3.4.1
Parent bin: Carbohydrate metabolism > oligosaccharide metabolism
